Organism: Gracilibacillus kekensis. Proteins placed by automatic annotation (unreviewed entries).

Sub-pathway: (S)-malate from fumarate
Step 1 of 1: fumarate hydratase (EC 4.2.1.2). Genes: fumC (SAMN05216179_0260, A0A1M7J5Z4)
  (S)-malate = fumarate + H2O [RHEA:12460]

Sub-pathway: oxaloacetate from (S)-malate (quinone route)
Step 1 of 1: malate dehydrogenase (quinone) (EC 1.1.5.4). Genes: mqo (SAMN05216179_0953, A0A1M7L6Q8)
  (S)-malate + a quinone = a quinol + oxaloacetate [RHEA:46012]

Sub-pathway: isocitrate from oxaloacetate
Step 1 of 2: citrate synthase (unknown stereospecificity) (EC 2.3.3.16); citrate (Si)-synthase (EC 2.3.3.1). Genes: SAMN05216179_1683 (A0A1M7NPR7)
  oxaloacetate + acetyl-CoA + H2O = citrate + CoA + H(+) [RHEA:16845]
Step 2 of 2: aconitate hydratase (EC 4.2.1.3). Genes: SAMN05216179_1205 (A0A1M7MGD2), SAMN05216179_2278 (A0A1M7PK04)
  citrate = D-threo-isocitrate [RHEA:10336]

Sub-pathway: succinate from succinyl-CoA (ligase route)
Step 1 of 1: succinate--CoA ligase (ADP-forming) (EC 6.2.1.5); succinate--CoA ligase (GDP-forming) (EC 6.2.1.4). Genes: sucC (SAMN05216179_2163, A0A1M7PG53), sucD (SAMN05216179_2164, A0A1M7PGU8)
  succinate + ATP + CoA = succinyl-CoA + ADP + phosphate [RHEA:17661]
  GTP + succinate + CoA = succinyl-CoA + GDP + phosphate [RHEA:22120]

Pathway: tricarboxylic acid cycle (carbohydrate metabolism) in Gracilibacillus kekensis.
